Organism: Halobaculum saliterrae. Proteins placed by automatic annotation (unreviewed entries).

Sub-pathway: L-alanine and anthranilate from L-kynurenine
Step 1 of 1: kynureninase (EC 3.7.1.3). Genes: kynU (GRX01_06770, A0A6B0SWK5)
  3-hydroxy-L-kynurenine + H2O = 3-hydroxyanthranilate + L-alanine + H(+) [RHEA:25143]
  L-kynurenine + H2O = anthranilate + L-alanine + H(+) [RHEA:16813]

Pathway: L-kynurenine degradation (amino-acid degradation) in Halobaculum saliterrae.
